Organism: Caldithrix abyssi DSM 13497 LF13, genome GCF_001886815.1 (Other_Bacteria); 7 of 16 orthologous groups of one pathway present.

- RpoA, DNA-directed RNA polymerase, alpha subunit/40 kD subunit (COG0202): Cabys_RS04365 (WP_006928939.1, 330 aa)
- RpoB, DNA-directed RNA polymerase, beta subunit/140 kD subunit (COG0085): Cabys_RS04195 (WP_006928905.1, 1258 aa)
- RpoC, DNA-directed RNA polymerase, beta' subunit/160 kD subunit (COG0086): Cabys_RS04200 (WP_006928906.1, 1429 aa)
- RpoD, DNA-directed RNA polymerase, sigma subunit (sigma70/sigma32) (COG0568): Cabys_RS05565 (WP_006929188.1, 281 aa)
- RpoE, DNA-directed RNA polymerase specialized sigma subunit, sigma24 family (COG1595): Cabys_RS00060 (WP_006927589.1, 193 aa), Cabys_RS00865 (WP_006927396.1, 200 aa), Cabys_RS01755 (WP_006928364.1, 197 aa), Cabys_RS02540 (WP_006928550.1, 202 aa), Cabys_RS05515 (WP_006929179.1, 319 aa), Cabys_RS08545 (WP_006929934.1, 184 aa), Cabys_RS08945 (WP_006930013.1, 395 aa), Cabys_RS13335 (WP_006926608.1, 191 aa), Cabys_RS18385 (WP_006927861.1, 193 aa)
- RpoN, DNA-directed RNA polymerase specialized sigma subunit, sigma54 homolog (COG1508): Cabys_RS11870 (WP_006930746.1, 492 aa)
- FliA, DNA-directed RNA polymerase specialized sigma subunit (COG1191): Cabys_RS05355 (WP_044281215.1, 252 aa), Cabys_RS06955 (WP_081475083.1, 257 aa)
Not found in this genome: RpoE (COG3343), RpoEps (COG5503), RpoF (COG1460), RpoZ (COG1758), RPB5 (COG2012), RPB7 (COG1095), RPB9 (COG1594), RPB11 (COG1761), RPC10 (COG1996)

Pathway or system: RNA polymerase.
